# Histidine metabolism - Sphingobacterium psychroaquaticum
KEGG pathway spsc00340
Organism: Sphingobacterium psychroaquaticum (Prokaryotes > Bacteria > Bacteroidota > Sphingobacterium)
Genes are placed on KEGG's reference pathway by orthology. The organism may not use every step.
Class: Metabolism > Amino acid metabolism

[Histidine biosynthesis, PRPP => histidine (module M00026, complete in this genome)]
(1) 5-Phospho-alpha-D-ribose 1-diphosphate <=> 1-(5-Phospho-D-ribosyl)-ATP. 1-(5-Phospho-D-ribosyl)-ATP + Diphosphate <=> ATP + 5-Phospho-alpha-D-ribose 1-diphosphate (R01071, EC 2.4.2.17). Catalysed by ATP phosphoribosyltransferase: E2P86_09120.
(2) 1-(5-Phospho-D-ribosyl)-ATP => Phosphoribosyl-AMP. 1-(5-Phospho-D-ribosyl)-ATP + H2O <=> Phosphoribosyl-AMP + Diphosphate (R04035, EC 3.6.1.31). Catalysed by phosphoribosyl-AMP cyclohydrolase / phosphoribosyl-ATP pyrophosphohydrolase: E2P86_02425.
(3) Phosphoribosyl-AMP => 5-(5-Phospho-D-ribosylaminoformimino)-1-(5-phosphoribosyl)-imidazole-4-carboxamide. Phosphoribosyl-AMP + H2O <=> 5-(5-Phospho-D-ribosylaminoformimino)-1-(5-phosphoribosyl)-imidazole-4-carboxamide (R04037, EC 3.5.4.19). Catalysed by phosphoribosyl-AMP cyclohydrolase / phosphoribosyl-ATP pyrophosphohydrolase: E2P86_02425.
(4) 5-(5-Phospho-D-ribosylaminoformimino)-1-(5-phosphoribosyl)-imidazole-4-carboxamide <=> N-(5'-Phospho-D-1'-ribulosylformimino)-5-amino-1-(5''-phospho-D-ribosyl)-4-imidazolecarboxamide (R04640, EC 5.3.1.16). Catalysed by phosphoribosylformimino-5-aminoimidazole carboxamide ribotide isomerase: E2P86_02415.
(5) N-(5'-Phospho-D-1'-ribulosylformimino)-5-amino-1-(5''-phospho-D-ribosyl)-4-imidazolecarboxamide => D-erythro-1-(Imidazol-4-yl)glycerol 3-phosphate. N-(5'-Phospho-D-1'-ribulosylformimino)-5-amino-1-(5''-phospho-D-ribosyl)-4-imidazolecarboxamide + L-Glutamine <=> D-erythro-1-(Imidazol-4-yl)glycerol 3-phosphate + 1-(5'-Phosphoribosyl)-5-amino-4-imidazolecarboxamide + L-Glutamate (R04558, EC 4.3.2.10). Catalysed by imidazole glycerol-phosphate synthase subunit HisF: hisF (E2P86_02420); imidazole glycerol-phosphate synthase subunit HisH: hisH (E2P86_02410).
(6) D-erythro-1-(Imidazol-4-yl)glycerol 3-phosphate => 3-(Imidazol-4-yl)-2-oxopropyl phosphate. D-erythro-1-(Imidazol-4-yl)glycerol 3-phosphate <=> 3-(Imidazol-4-yl)-2-oxopropyl phosphate + H2O (R03457, EC 4.2.1.19). Catalysed by imidazoleglycerol-phosphate dehydratase / histidinol-phosphatase: hisB (E2P86_02405).
(7) 3-(Imidazol-4-yl)-2-oxopropyl phosphate <=> L-Histidinol phosphate. L-Histidinol phosphate + 2-Oxoglutarate <=> 3-(Imidazol-4-yl)-2-oxopropyl phosphate + L-Glutamate (R03243, EC 2.6.1.9). Catalysed by histidinol-phosphate aminotransferase: hisC (E2P86_02400).
(8) L-Histidinol phosphate => L-Histidinol. L-Histidinol phosphate + H2O <=> L-Histidinol + Orthophosphate (R03013, EC 3.1.3.15). Catalysed by imidazoleglycerol-phosphate dehydratase / histidinol-phosphatase: hisB.
(9) L-Histidinol => L-Histidinal. L-Histidinol + NAD+ <=> L-Histidinal + NADH + H+ (R03012, EC 1.1.1.23). Catalysed by histidinol dehydrogenase: hisD (E2P86_09115).
(10) L-Histidinal => L-Histidine. L-Histidinal + H2O + NAD+ <=> L-Histidine + NADH + H+ (R01163, EC 1.1.1.23). Catalysed by histidinol dehydrogenase: hisD.

[Histidine degradation, histidine => N-formiminoglutamate => glutamate (module M00045, complete in this genome)]
(1) L-Histidine => Urocanate. L-Histidine <=> Urocanate + Ammonia (R01168, EC 4.3.1.3). Catalysed by histidine ammonia-lyase: hutH (E2P86_04885).
(2) Urocanate => 4-Imidazolone-5-propanoate. 4-Imidazolone-5-propanoate <=> Urocanate + H2O (R02914, EC 4.2.1.49). Catalysed by urocanate hydratase: E2P86_04875.
(3) 4-Imidazolone-5-propanoate => N-Formimino-L-glutamate. 4-Imidazolone-5-propanoate + H2O <=> N-Formimino-L-glutamate (R02288, EC 3.5.2.7). Catalysed by imidazolonepropionase: hutI (E2P86_04880).
(4) N-Formimino-L-glutamate => N-Formyl-L-glutamate. Reaction R02286. No gene is listed for this step.
(5) N-Formyl-L-glutamate => L-Glutamate. Reaction R00525. No gene is listed for this step.
Alternative to steps 4-5: N-Formimino-L-glutamate => L-Glutamate. N-Formimino-L-glutamate + H2O <=> L-Glutamate + Formamide (R02285, EC 3.5.3.8). Catalysed by formiminoglutamase: hutG (E2P86_04870), E2P86_16125.

[Further reactions]
Imidazole-4-acetaldehyde => Imidazole-4-acetate. Imidazole-4-acetaldehyde + NAD+ + H2O <=> Imidazole-4-acetate + NADH + H+ (R04065, EC 1.2.1.3). Catalysed by aldehyde dehydrogenase (NAD+): E2P86_05450.

[Compounds on the reference map, across all species]
L-Glutamate; 2-Oxoglutarate; L-Aspartate; 5-Phospho-alpha-D-ribose 1-diphosphate; L-Histidine; Carnosine; Histamine; N-Formimino-L-glutamate; Urocanate; L-Histidinol; N-Formyl-L-aspartate; N-Formyl-L-glutamate; L-Histidinol phosphate; N(pi)-Methyl-L-histidine; beta-Alanyl-N(pi)-methyl-L-histidine; 3-(Imidazol-4-yl)-2-oxopropyl phosphate; L-Histidinal; 1-(5-Phospho-D-ribosyl)-ATP; Phosphoribosyl-AMP; Imidazole-4-acetate; Imidazol-5-yl-pyruvate; N-Formimino-L-aspartate; 4-Imidazolone-5-propanoate; 1-(5-Phosphoribosyl)imidazole-4-acetate; D-erythro-1-(Imidazol-4-yl)glycerol 3-phosphate; 1-(5'-Phosphoribosyl)-5-amino-4-imidazolecarboxamide; 5-(5-Phospho-D-ribosylaminoformimino)-1-(5-phosphoribosyl)-imidazole-4-carboxamide; N-(5'-Phospho-D-1'-ribulosylformimino)-5-amino-1-(5''-phospho-D-ribosyl)-4-imidazolecarboxamide; N-Methylhistamine; Imidazole-4-acetaldehyde; (1-Ribosylimidazole)-4-acetate; 4-Imidazolone-5-acetate; 4-(beta-Acetylaminoethyl)imidazole; Hydantoin-5-propionate; Imidazole lactate; Ergothioneine; Thiourocanic acid; 4-Oxoglutaramate; Hercynine; Methylimidazole acetaldehyde; Methylimidazoleacetic acid; N-Carbamyl-L-glutamate; Isoglutamine; Formylisoglutamine; Dihydrourocanate; S-(Hercyn-2-yl)-L-cysteine S-oxide; gamma-L-Glutamyl-S-(hercyn-2-yl)-L-cysteine S-oxide

[Modules complete in this genome]
Histidine biosynthesis, PRPP => histidine (M00026)
Histidine degradation, histidine => N-formiminoglutamate => glutamate (M00045)

[Related pathways]
Pentose phosphate pathway; Purine metabolism; Alanine, aspartate and glutamate metabolism
